Pyruvate metabolism - Cellulomonas sp. H30R-01
KEGG pathway celh00620
Organism: Cellulomonas sp. H30R-01 (Prokaryotes > Bacteria > Actinomycetota > Cellulomonas)
Derived from the reference map by orthology, which does not show that the pathway is active here.
Class: Metabolism > Carbohydrate metabolism

[Pyruvate oxidation, pyruvate => acetyl-CoA (module M00307, complete in this genome)]
1. Pyruvate + Thiamin diphosphate => 2-(alpha-Hydroxyethyl)thiamine diphosphate. Pyruvate + Thiamin diphosphate <=> 2-(alpha-Hydroxyethyl)thiamine diphosphate + CO2 (R00014, EC 1.2.4.1). Catalysed by pyruvate dehydrogenase E1 component: aceE (GXP71_08225).
2. 2-(alpha-Hydroxyethyl)thiamine diphosphate + Enzyme N6-(lipoyl)lysine <=> [Dihydrolipoyllysine-residue acetyltransferase] S-acetyldihydrolipoyllysine + Thiamin diphosphate (R03270, EC 1.2.4.1). Catalysed by pyruvate dehydrogenase E1 component: aceE.
3. [Dihydrolipoyllysine-residue acetyltransferase] S-acetyldihydrolipoyllysine <=> Acetyl-CoA + Enzyme N6-(dihydrolipoyl)lysine. Acetyl-CoA + Enzyme N6-(dihydrolipoyl)lysine <=> CoA + [Dihydrolipoyllysine-residue acetyltransferase] S-acetyldihydrolipoyllysine (R02569, EC 2.3.1.12). Catalysed by pyruvate dehydrogenase E2 component (dihydrolipoyllysine-residue acetyltransferase): sucB (GXP71_07925).
  Alternative to steps 1-3: Pyruvate => Acetyl-CoA. Pyruvate + CoA + NAD+ <=> Acetyl-CoA + CO2 + NADH + H+ (R00209, EC 1.2.1.104). Catalysed by pyruvate dehydrogenase E1 component: aceE; dihydrolipoyl dehydrogenase: lpdA (GXP71_07920); pyruvate dehydrogenase E2 component (dihydrolipoyllysine-residue acetyltransferase): sucB.
4. Enzyme N6-(dihydrolipoyl)lysine <=> Enzyme N6-(lipoyl)lysine. Enzyme N6-(dihydrolipoyl)lysine + NAD+ <=> Enzyme N6-(lipoyl)lysine + NADH + H+ (R07618, EC 1.8.1.4). Catalysed by dihydrolipoyl dehydrogenase: lpdA.

[Phosphate acetyltransferase-acetate kinase pathway, acetyl-CoA => acetate (module M00579, complete in this genome)]
1. Acetyl-CoA <=> Acetyl phosphate. Acetyl-CoA + Orthophosphate <=> CoA + Acetyl phosphate (R00230, EC 2.3.1.8). Catalysed by phosphate acetyltransferase: pta (GXP71_10945).
2. Acetyl phosphate <=> Acetate. ATP + Acetate <=> ADP + Acetyl phosphate (R00315, EC 2.7.2.1). Catalysed by acetate kinase: GXP71_10950.

[CAM (Crassulacean acid metabolism), dark (module M00168, complete in this genome)]
1. Phosphoenolpyruvate + CO2 => Oxaloacetate. Orthophosphate + Oxaloacetate <=> H2O + Phosphoenolpyruvate + CO2 (R00345, EC 4.1.1.31). Catalysed by phosphoenolpyruvate carboxylase: GXP71_08885.
2. Oxaloacetate <=> (S)-Malate. (S)-Malate + NAD+ <=> Oxaloacetate + NADH + H+ (R00342, EC 1.1.1.37). Catalysed by malate dehydrogenase: GXP71_10725.

[Further reactions]
  Pyruvate <=> Phosphoenolpyruvate. ATP + Pyruvate + Orthophosphate <=> AMP + Phosphoenolpyruvate + Diphosphate (R00206, EC 2.7.9.1). Catalysed by pyruvate, orthophosphate dikinase: GXP71_08660.
  Pyruvate <=> Phosphoenolpyruvate. ATP + Pyruvate + H2O <=> AMP + Phosphoenolpyruvate + Orthophosphate (R00199, EC 2.7.9.2). Catalysed by pyruvate, water dikinase: GXP71_18635.
  Phosphoenolpyruvate => Pyruvate. ATP + Pyruvate <=> ADP + Phosphoenolpyruvate (R00200, EC 2.7.1.40). Catalysed by pyruvate kinase: pyk (GXP71_05920).
  Acetyl phosphate => Acetate. Acetyl phosphate + H2O <=> Acetate + Orthophosphate (R00317, EC 3.6.1.7). Catalysed by acylphosphatase: GXP71_03345.
  Acetyl-CoA + Formate <=> Pyruvate. Acetyl-CoA + Formate <=> CoA + Pyruvate (R00212, EC 2.3.1.54). Catalysed by formate C-acetyltransferase: pflB (GXP71_07490).
  Acetate <=> Acetyl adenylate. ATP + Acetate <=> Diphosphate + Acetyl adenylate (R00316, EC 6.2.1.1). Catalysed by acetyl-CoA synthetase: acs (GXP71_12265).
  Acetyl adenylate <=> Acetyl-CoA. Acetyl adenylate + CoA <=> AMP + Acetyl-CoA (R00236, EC 6.2.1.1). Catalysed by acetyl-CoA synthetase: acs.
  Acetyl-CoA => Acetoacetyl-CoA. 2 Acetyl-CoA <=> CoA + Acetoacetyl-CoA (R00238, EC 2.3.1.9). Catalysed by acetyl-CoA C-acetyltransferase: GXP71_02810, GXP71_03095, GXP71_13180.
  Acetyl-CoA => (S)-Malate. (S)-Malate + CoA <=> Acetyl-CoA + H2O + Glyoxylate (R00472, EC 2.3.3.9). Catalysed by malate synthase: aceB (GXP71_01680).
  (S)-Malate <=> Pyruvate. (S)-Malate + NAD+ <=> Pyruvate + CO2 + NADH + H+ (R00214, EC 1.1.1.38). Catalysed by malate dehydrogenase (oxaloacetate-decarboxylating): GXP71_12245.
  Pyruvate => Acetate. Pyruvate + Ubiquinone + H2O <=> Acetate + Ubiquinol + CO2 (R03145, EC 1.2.5.1). Catalysed by pyruvate dehydrogenase (quinone): poxB (GXP71_03055).
  Acetyl-CoA => Malonyl-CoA. ATP + Acetyl-CoA + HCO3- <=> ADP + Orthophosphate + Malonyl-CoA (R00742, EC 6.4.1.2). Catalysed by acetyl-CoA/propionyl-CoA/long-chain acyl-CoA carboxylase, biotin carboxylase, biotin carboxyl carrier protein: GXP71_01600.
  Acetyl-CoA => alpha-Isopropylmalate. alpha-Isopropylmalate + CoA <=> Acetyl-CoA + 3-Methyl-2-oxobutanoic acid + H2O (R01213, EC 2.3.3.13). Catalysed by 2-isopropylmalate synthase: GXP71_02445, leuA (GXP71_08580).
  Phosphoenolpyruvate => Pyruvate. Nucleoside triphosphate + Pyruvate <=> NDP + Phosphoenolpyruvate (R02320, EC 2.7.1.40). Catalysed by pyruvate kinase: pyk.
  Oxaloacetate <=> Phosphoenolpyruvate. GTP + Oxaloacetate <=> GDP + Phosphoenolpyruvate + CO2 (R00431, EC 4.1.1.32). Catalysed by phosphoenolpyruvate carboxykinase (GTP): GXP71_17035.
  Oxaloacetate <=> Phosphoenolpyruvate. ITP + Oxaloacetate <=> IDP + Phosphoenolpyruvate + CO2 (R00726, EC 4.1.1.32). Catalysed by phosphoenolpyruvate carboxykinase (GTP): GXP71_17035.
  (S)-Malate <=> Fumarate. (S)-Malate <=> Fumarate + H2O (R01082, EC 4.2.1.2). Catalysed by fumarate hydratase, class II: GXP71_01165.
  (S)-Malate <=> Oxaloacetate. (S)-Malate + FAD <=> Oxaloacetate + FADH2 (R01257, EC 1.1.5.4). Catalysed by malate dehydrogenase (quinone): mqo (GXP71_06455).
  (S)-Lactate => Pyruvate. (S)-Lactate + 2 Ferricytochrome c <=> Pyruvate + 2 Ferrocytochrome c + 2 H+ (R00196, EC 1.1.2.3). Catalysed by L-lactate dehydrogenase (cytochrome): GXP71_13900.
  (S)-Lactate <=> Pyruvate. (S)-Lactate + NAD+ <=> Pyruvate + NADH + H+ (R00703, EC 1.1.1.27). Catalysed by L-lactate dehydrogenase: GXP71_04715.
  Acetaldehyde <=> Acetyl-CoA. Acetaldehyde + CoA + NAD+ <=> Acetyl-CoA + NADH + H+ (R00228, EC 1.2.1.10). Catalysed by acetaldehyde dehydrogenase / alcohol dehydrogenase: adhE (GXP71_01670).
  Acetaldehyde <=> Acetate. Acetaldehyde + NADP+ + H2O <=> Acetate + NADPH + H+ (R00711, EC 1.2.1.-). Catalysed by aldehyde dehydrogenase: GXP71_17820.
  Ethanol <=> Acetaldehyde. Ethanol + NAD+ <=> Acetaldehyde + NADH + H+ (R00754, EC 1.1.1.1). Catalysed by acetaldehyde dehydrogenase / alcohol dehydrogenase: adhE.
  (R)-S-Lactoylglutathione => (R)-Lactate. (R)-S-Lactoylglutathione + H2O <=> Glutathione + (R)-Lactate (R01736, EC 3.1.2.6). Catalysed by hydroxyacylglutathione hydrolase: GXP71_07030.

[Modules complete in this genome]
  Phosphate acetyltransferase-acetate kinase pathway, acetyl-CoA => acetate (M00579)
  CAM (Crassulacean acid metabolism), dark (M00168)
  Pyruvate oxidation, pyruvate => acetyl-CoA (M00307)
